Organism: Oryza sativa Kitaake
Source: MapMan bin assignment (PLAZA 5.0)

Genes assigned to this bin (6):
OsKitaake02g008000, OsKitaake02g394000, OsKitaake03g175300, OsKitaake03g223900, OsKitaake07g187000, OsKitaake09g088400

MapMan bin: Chromatin organisation > post-translational histone modification > histone lysine methylation > JmjC group histone demethylase activities > histone demethylase (KDM3)
Identifier: 12.3.3.8.1
Parent bin: Chromatin organisation > post-translational histone modification > histone lysine methylation > JmjC group histone demethylase activities
